D-ribose degradation in Methylacidiphilum caldifontis

Class: Carbohydrate metabolism. Proteins placed by automatic annotation (unreviewed entries).

Sub-pathway: D-ribose 5-phosphate from beta-D-ribopyranose
Step 2 of 2: ribokinase (EC 2.7.1.15). Genes: rbsK (A7Q10_04110, A0A4Y8PJB9)
  D-ribose + ATP = D-ribose 5-phosphate + ADP + H(+) [RHEA:13697]
